EMBL GEMs Zymomonas mobilis subsp mobilis ATCC 10988: 4 hydroxyphenylacetate catabolism
Organism: Zymomonas mobilis subsp mobilis ATCC 10988
5 reactions and 1 gene.
The model file names no subsystems; reactions are grouped by the subsystem or pathway that their identifiers have in BiGG, VMH, KEGG or MetaCyc, so a group may be only a fragment of its pathway.

- FADH2 + O2 + 4-Hydroxyphenylacetate → FAD + H2O + 3-4-Dihydroxyphenylacetate in the cytosol. 4 hydroxyphenylacetate 3 monooxygenase FADH2 (EC 1.14.14.9), no gene assigned.
- O2 + 3-4-Dihydroxyphenylacetate → H+ + 2-Hydroxy-5-carboxymethylmuconate-Semialdehyde in the cytosol. 3 4 dihydroxyphenylacetate 2 3 dioxygenase (EC 1.13.11.15), encoded by WP_011240134.1.
- H+ + 5-Carboxy-2-oxohept-3-enedioate → CO2 + 2-Hydroxyhepta-2-4-dienedioate in the cytosol. 5 carboxy 2 oxohept 3 enedioate decarboxylation, no gene assigned.
- H2O + 2-Hydroxyhepta-2-4-dienedioate → 4-Hydroxy-2-ketopimelate in the cytosol. 2hh24dd hydratase, no gene assigned.
- 4-Hydroxy-2-ketopimelate → Pyruvate + Succinic semialdehyde in the cytosol. 4h2kpi Lyase (EC 4.1.2.52), no gene assigned.